Organism: Pluvianellus socialis. Proteins placed by automatic annotation (unreviewed entries).

Member: glycogen(starch) synthase (EC 2.4.1.11). Genes: Gys2 (PLUSOC_R13491, A0A7L3D4E1)
  [(1->4)-alpha-D-glucosyl](n) + UDP-alpha-D-glucose = [(1->4)-alpha-D-glucosyl](n+1) + UDP + H(+) [RHEA:18549]
Member: UTP--glucose-1-phosphate uridylyltransferase (EC 2.7.7.9). Genes: Ugp2 (PLUSOC_R14360, A0A7L3DHY9)
  alpha-D-glucose 1-phosphate + UTP + H(+) = UDP-alpha-D-glucose + diphosphate [RHEA:19889]

Pathway: glycogen biosynthesis (glycan biosynthesis) in Pluvianellus socialis.
